UMP biosynthesis via de novo pathway in Aquitalea aquatica

Class: Pyrimidine metabolism. Proteins placed by automatic annotation (unreviewed entries).

Sub-pathway: (S)-dihydroorotate from bicarbonate
Step 1 of 3: carbamoyl-phosphate synthase (glutamine-hydrolyzing) (EC 6.3.5.5); glutaminase (EC 3.5.1.2). Genes: carA (H2Z84_00745, A0A838Y0X8)
  hydrogencarbonate + L-glutamine + 2 ATP + H2O = carbamoyl phosphate + L-glutamate + 2 ADP + phosphate + 2 H(+) [RHEA:18633]
  L-glutamine + H2O = L-glutamate + NH4(+) [RHEA:15889]
Step 1 of 3: carbamoyl-phosphate synthase (glutamine-hydrolyzing) (EC 6.3.5.5); carbamoyl-phosphate synthase (ammonia) (EC 6.3.4.16). Genes: carB (H2Z84_00755, A0A838Y7Y3)
  hydrogencarbonate + L-glutamine + 2 ATP + H2O = carbamoyl phosphate + L-glutamate + 2 ADP + phosphate + 2 H(+) [RHEA:18633]
  hydrogencarbonate + NH4(+) + 2 ATP = carbamoyl phosphate + 2 ADP + phosphate + 2 H(+) [RHEA:18029]
Step 2 of 3: aspartate carbamoyltransferase (EC 2.1.3.2). Genes: pyrB (H2Z84_07980, A0A838YCF5)
  carbamoyl phosphate + L-aspartate = N-carbamoyl-L-aspartate + phosphate + H(+) [RHEA:20013]
Step 3 of 3: dihydroorotase (EC 3.5.2.3). Genes: pyrC (H2Z84_15595, A0A838YFG4)
  (S)-dihydroorotate + H2O = N-carbamoyl-L-aspartate + H(+) [RHEA:24296]

Sub-pathway: orotate from (S)-dihydroorotate (quinone route)
Step 1 of 1: dihydroorotate dehydrogenase (quinone) (EC 1.3.5.2). Genes: pyrD (H2Z84_20210, A0A838YE00)
  (S)-dihydroorotate + a quinone = orotate + a quinol [RHEA:30187]

Sub-pathway: UMP from orotate
Step 1 of 2: orotate phosphoribosyltransferase (EC 2.4.2.10). Genes: pyrE (H2Z84_16150, A0A838Y390)
  orotidine 5'-phosphate + diphosphate = orotate + 5-phospho-alpha-D-ribose 1-diphosphate [RHEA:10380]
Step 2 of 2: orotidine-5'-phosphate decarboxylase (EC 4.1.1.23). Genes: pyrF (H2Z84_17430, A0A838YHH3)
  orotidine 5'-phosphate + H(+) = UMP + CO2 [RHEA:11596]

Not placed at a step:
Member: dihydroorotate oxidase (fumarate) (EC 1.3.98.1). Genes: H2Z84_05235 (A0A838YAU6)
  (S)-dihydroorotate + fumarate = orotate + succinate [RHEA:30059]
